Butanoate metabolism in Homo sapiens
Subsystem of ecHepG2_batch (ecModels, ecHepG2), a genome-scale metabolic model of Homo sapiens. It holds 24 reactions and 14 genes.

reaction | equation | compartment | EC | gene rule | PMID
HMR_1436No1: (No1) | acetoacetate [cytosol] + ATP [cytosol] + CoA [cytosol] + 6.3371e-05 prot_Q86V21 [extracellular] → acetoacetyl-CoA [cytosol] + AMP [cytosol] + PPi [cytosol] | several | - | AACS | -
HMR_1434No1: (No1) | acetoacetyl-CoA [cytosol] + CoA [cytosol] + 9.4162e-06 prot_Q9BWD1 [extracellular] → 2 acetyl-CoA [cytosol] | several | - | ACAT2 | -
HMR_1434_REVNo1: (reversible) (No1) | 2 acetyl-CoA [cytosol] + 3.0864e-07 prot_Q9BWD1 [extracellular] → acetoacetyl-CoA [cytosol] + CoA [cytosol] | several | - | ACAT2 | -
arm_HMR_3163: (arm) | butyryl-CoA + FAD → pmet_HMR_3163 | mitochondria | - | ACAD10 or ACADM or ACADS or ACAD8 or ACAD9 or ACADSB or ACAD11 | -
HMR_3163No1: (No1) | 2.8637e-08 prot_Q6JQN1 [extracellular] + pmet_HMR_3163 [mitochondria] → crotonyl-CoA [mitochondria] + FADH2 [mitochondria] | several | - | ACAD10 | -
HMR_3163No2: (No2) | 1.4468e-05 prot_P11310 [extracellular] + pmet_HMR_3163 [mitochondria] → crotonyl-CoA [mitochondria] + FADH2 [mitochondria] | several | - | ACADM | -
HMR_3163No3: (No3) | 1.3355e-05 prot_P16219 [extracellular] + pmet_HMR_3163 [mitochondria] → crotonyl-CoA [mitochondria] + FADH2 [mitochondria] | several | - | ACADS | -
HMR_3163No4: (No4) | 2.8637e-08 prot_Q9UKU7 [extracellular] + pmet_HMR_3163 [mitochondria] → crotonyl-CoA [mitochondria] + FADH2 [mitochondria] | several | - | ACAD8 | -
HMR_3163No5: (No5) | 2.8637e-08 prot_Q9H845 [extracellular] + pmet_HMR_3163 [mitochondria] → crotonyl-CoA [mitochondria] + FADH2 [mitochondria] | several | - | ACAD9 | -
HMR_3163No6: (No6) | 1.3355e-05 prot_P45954 [extracellular] + pmet_HMR_3163 [mitochondria] → crotonyl-CoA [mitochondria] + FADH2 [mitochondria] | several | - | ACADSB | -
HMR_3163No7: (No7) | 2.8637e-08 prot_Q709F0 [extracellular] + pmet_HMR_3163 [mitochondria] → crotonyl-CoA [mitochondria] + FADH2 [mitochondria] | several | - | ACAD11 | -
HMR_4604No1: (No1) | acetoacetyl-CoA [peroxisome] + acetyl-CoA [peroxisome] + H2O [peroxisome] + 0.0066613 prot_Q01581 [extracellular] → CoA [peroxisome] + HMG-CoA [peroxisome] | several | - | HMGCS1 | -
arm_HMR_4461: (arm) | (R)-3-hydroxybutanoate + NAD+ → pmet_HMR_4461 | mitochondria | - | BDH1 or BDH2 | -
HMR_4461No1: (No1) | pmet_HMR_4461 [mitochondria] + 2.01e-07 prot_Q02338 [extracellular] → acetoacetate [mitochondria] + H+ [mitochondria] + NADH [mitochondria] | several | - | BDH1 | -
arm_HMR_4461_REV: (reversible) (arm) | acetoacetate + H+ + NADH → pmet_HMR_4461_REV | mitochondria | - | BDH1 or BDH2 | -
HMR_4461_REVNo1: (reversible) (No1) | 3.7538e-07 prot_Q02338 [extracellular] + pmet_HMR_4461_REV [mitochondria] → (R)-3-hydroxybutanoate [mitochondria] + NAD+ [mitochondria] | several | - | BDH1 | -
HMR_4461_REVNo2: (reversible) (No2) | 3.7538e-07 prot_Q9BUT1 [extracellular] + pmet_HMR_4461_REV [mitochondria] → (R)-3-hydroxybutanoate [mitochondria] + NAD+ [mitochondria] | several | - | BDH2 | -
HMR_4461No2: (No2) | 2.01e-07 prot_Q9BUT1 [extracellular] + pmet_HMR_4461 [mitochondria] → acetoacetate [mitochondria] + H+ [mitochondria] + NADH [mitochondria] | several | - | BDH2 | -
arm_HMR_5351: (arm) | 2-hydroxybutyrate + NAD+ → pmet_HMR_5351 | cytosol | - | LDHB or UEVLD | -
HMR_5351No1: (No1) | 4.6296e-06 prot_P07195 [extracellular] + pmet_HMR_5351 [cytosol] → 2-oxobutyrate [cytosol] + H+ [cytosol] + NADH [cytosol] | several | - | LDHB | -
arm_HMR_5351_REV: (reversible) (arm) | 2-oxobutyrate + H+ + NADH → pmet_HMR_5351_REV | cytosol | - | LDHB or UEVLD | -
HMR_5351_REVNo1: (reversible) (No1) | 1.0415e-06 prot_P07195 [extracellular] + pmet_HMR_5351_REV [cytosol] → 2-hydroxybutyrate [cytosol] + NAD+ [cytosol] | several | - | LDHB | -
HMR_5351_REVNo2: (reversible) (No2) | 1.0415e-06 prot_Q8IX04 [extracellular] + pmet_HMR_5351_REV [cytosol] → 2-hydroxybutyrate [cytosol] + NAD+ [cytosol] | several | - | UEVLD | -
HMR_5351No2: (No2) | 4.6296e-06 prot_Q8IX04 [extracellular] + pmet_HMR_5351 [cytosol] → 2-oxobutyrate [cytosol] + H+ [cytosol] + NADH [cytosol] | several | - | UEVLD | -

Genes: ACAT2, AACS, ACAD10, ACADM, ACADS, ACAD8, ACAD9, ACADSB, ACAD11, BDH1, BDH2, HMGCS1, LDHB, UEVLD